One subsystem of EMBL GEMs Demequina lutea NBRC 106155, a genome-scale metabolic model of Demequina lutea NBRC 106155: 3 reactions and 1 gene.
The model file names no subsystems; reactions are grouped by the subsystem or pathway that their identifiers have in BiGG, VMH, KEGG or MetaCyc, so a group may be only a fragment of its pathway.

1. DCTP deaminase, EC 3.5.4.13
   CTP + H+ + H2O → Ammonium + UTP  (cytosol)
   Genes: WP_062074261.1

2. Pyrimidine-nucleoside phosphorylase (cytosine), EC 2.4.2.2
   Cytosine + Alpha-D-Ribose 1-phosphate → Cytidine + Phosphate  (cytosol)

3. Uridine kinase (ITP:Uridine), EC 2.7.1.48
   ITP + Uridine → H+ + IDP + UMP  (cytosol)

Subsystem: Pyrimidine metabolism